A KEGG organism pathway
Organism: Rhodococcus jostii (Prokaryotes > Bacteria > Actinomycetota > Rhodococcus)
Genes are placed on KEGG's reference pathway by orthology. The organism may not use every step.

Reactions:
- 2,5-Dioxopentanoate => 2-Oxoglutarate. 2,5-Dioxopentanoate + NADP+ + H2O <=> 2-Oxoglutarate + NADPH + H+ (R00264, EC 1.2.1.26). Catalysed by 2,5-dioxopentanoate dehydrogenase: RHA1_ro03790.
- D-Arginine => D-Ornithine. D-Arginine + H2O <=> D-Ornithine + Urea (R02458, EC 3.5.3.10). Catalysed by guanidinobutyrase / D-arginase: RHA1_ro03527.
- L-Alanine <=> D-Alanine (R00401, EC 5.1.1.1). Catalysed by alanine racemase: alr (RHA1_ro06180).
- D-Alanine => D-Alanyl-D-alanine. ATP + 2 D-Alanine <=> ADP + Orthophosphate + D-Alanyl-D-alanine (R01150, EC 6.3.2.4). Catalysed by D-alanine-D-alanine ligase: ddlA (RHA1_ro06507).
- D-Glutamine => D-Glutamate. D-Glutamine + H2O <=> D-Glutamate + Ammonia (R01579, EC 3.5.1.2). Catalysed by glutaminase: RHA1_ro06842; phosphoribosylformylglycinamidine synthase subunit PurQ / glutaminase: purQ (RHA1_ro04827).
- D-Glutamate => UDP-N-acetylmuramoyl-L-alanyl-D-glutamate. ATP + UDP-N-acetylmuramoyl-L-alanine + D-Glutamate <=> ADP + Orthophosphate + UDP-N-acetylmuramoyl-L-alanyl-D-glutamate (R02783, EC 6.3.2.9). Catalysed by UDP-N-acetylmuramoylalanine--D-glutamate ligase: murD (RHA1_ro01090).
- N-Acetyl-D-glutamate <=> N-Acetyl-L-glutamate (R13097, EC 5.1.1.25). Catalysed by L-Ala-D/L-Glu epimerase / N-acetyl-D-glutamate racemase: RHA1_ro02974.
- L-Glutamate <=> D-Glutamate (R00260, EC 5.1.1.3). Catalysed by glutamate racemase: RHA1_ro06051.
- D-Phenylalanine => Phenylpyruvate. D-Phenylalanine + H2O + Quinone <=> Phenylpyruvate + Ammonia + Hydroquinone (R01374, EC 1.4.5.1). Catalysed by D-amino-acid dehydrogenase: dadA2 (RHA1_ro02152), RHA1_ro01324.
- L-Proline <=> D-Proline (R01255, EC 5.1.1.4). Catalysed by proline racemase: RHA1_ro05288, RHA1_ro04566.
- LL-2,6-Diaminoheptanedioate <=> meso-2,6-Diaminoheptanedioate (R02735, EC 5.1.1.7). Catalysed by diaminopimelate epimerase: dapF (RHA1_ro06777).
- meso-2,6-Diaminoheptanedioate => L-Lysine. meso-2,6-Diaminoheptanedioate <=> L-Lysine + CO2 (R00451, EC 4.1.1.20). Catalysed by diaminopimelate decarboxylase: RHA1_ro01489.

This pathway is D-Amino acid metabolism - Rhodococcus jostii.
KEGG pathway rha00470
Class: Metabolism > Metabolism of other amino acids
